Biosynthesis of various plant secondary metabolites - Streptomyces nojiriensis
KEGG pathway snf00999
Organism: Streptomyces nojiriensis (Prokaryotes > Bacteria > Actinomycetota > Streptomyces)
Projected from a reference pathway through KEGG orthologs, so not all of it need apply to this organism.
Only part of this genome's gene assignments is listed here.
Class: Metabolism > Biosynthesis of other secondary metabolites

[Reactions]
L-Methionine => S-Adenosyl-L-methionine. Orthophosphate + Diphosphate + S-Adenosyl-L-methionine <=> ATP + L-Methionine + H2O (R00177, EC 2.5.1.6). Catalysed by S-adenosylmethionine synthetase: metK (JYK04_02133).
cis-beta-D-Glucosyl-2-hydroxycinnamate => cis-2-Hydroxycinnamate. cis-beta-D-Glucosyl-2-hydroxycinnamate + H2O <=> cis-2-Hydroxycinnamate + D-Glucose (R04998, EC 3.2.1.21). Catalysed by beta-glucosidase: JYK04_01951, bglB (JYK04_03095), JYK04_05668; beta-glucosidase: JYK04_03413.
